Organism: Climacteris rufus. Proteins placed by automatic annotation (unreviewed entries).

Sub-pathway: IMP from hypoxanthine
Step 1 of 1: hypoxanthine phosphoribosyltransferase (EC 2.4.2.8). Genes: Prtfdc1 (CLIRUF_R04756, A0A7K6QCU1)
  IMP + diphosphate = hypoxanthine + 5-phospho-alpha-D-ribose 1-diphosphate [RHEA:17973]
Step 1 of 1: hypoxanthine phosphoribosyltransferase (EC 2.4.2.8). Genes: Hprt1_1 (CLIRUF_R05585, A0A7K6R2G8)
  IMP + diphosphate = hypoxanthine + 5-phospho-alpha-D-ribose 1-diphosphate [RHEA:17973]
  GMP + diphosphate = guanine + 5-phospho-alpha-D-ribose 1-diphosphate [RHEA:25424]

Not placed at a step:
Other members. Genes: Ampd2_0 (CLIRUF_R02925, A0A7K6QDD2), Ampd1 (CLIRUF_R14020, A0A7K6QHG9), Ampd3 (CLIRUF_R14329, A0A7K6R5B6)

Pathway: IMP biosynthesis via salvage pathway (purine metabolism) in Climacteris rufus.
